MapMan bin: Polyamine metabolism > polyamine conjugation > polyamine N-acetyltransferase (NATA)
Species: Calamus simplicifolius
Database: MapMan bin assignment (PLAZA 5.0)
Identifier: 8.4.3
Parent bin: Polyamine metabolism > polyamine conjugation

Genes assigned to this bin (2):
- CALSI_Maker00012120
- CALSI_Maker00045346
